Pathway: Virion - Adenovirus - Panthera leo (lion)
KEGG pathway plez03267
Organism: Panthera leo (lion) (Eukaryotes > Animals > Mammals > Carnivora)
The steps and any description are KEGG's general ones. This genome's genes are matched to them by orthology.
Class: Genetic Information Processing > Information processing in viruses

Genes:
- CD80 (122229426): CD80 antigen [K05412]
- CD86 (122229975): CD86 antigen [K05413]
- CXADR (122230076): coxsackievirus and adenovirus receptor [K06788]
